L-methionine biosynthesis via de novo pathway in Burkholderia ambifaria AMMD

Class: Amino-acid biosynthesis. Proteins placed by automatic annotation (unreviewed entries).

Sub-pathway: L-homocysteine from O-succinyl-L-homoserine
Step 1 of 1. Genes: metZ (Bamb_3356, Q0BAB2)
  O-succinyl-L-homoserine + hydrogen sulfide = L-homocysteine + succinate [RHEA:27826]

Sub-pathway: L-homoserine from L-aspartate
Step 1 of 3: aspartate kinase (EC 2.7.2.4). Genes: Bamb_2109 (Q0BDV8)
  L-aspartate + ATP = 4-phospho-L-aspartate + ADP [RHEA:23776]
Step 2 of 3: aspartate-semialdehyde dehydrogenase (EC 1.2.1.11). Genes: asd (Bamb_3344, Q0BAC4)
  L-aspartate 4-semialdehyde + phosphate + NADP(+) = 4-phospho-L-aspartate + NADPH + H(+) [RHEA:24284]
Step 3 of 3: homoserine dehydrogenase (EC 1.1.1.3). Genes: Bamb_4289 (Q0B7N1)
  L-homoserine + NADP(+) = L-aspartate 4-semialdehyde + NADPH + H(+) [RHEA:15761]

Sub-pathway: L-methionine from L-homocysteine (MetH route)
Step 1 of 1: methionine synthase (EC 2.1.1.13). Genes: Bamb_2966 (Q0BBF1)
  (6S)-5-methyl-5,6,7,8-tetrahydrofolate + L-homocysteine = (6S)-5,6,7,8-tetrahydrofolate + L-methionine [RHEA:11172]

Not placed at a step:
Other members. Genes: Bamb_1792 (Q0BES5)
